A KEGG organism pathway
Organism: Pararhodospirillum photometricum (Prokaryotes > Bacteria > Alphaproteobacteria > Pararhodospirillum)
The steps and any description are KEGG's general ones. This genome's genes are matched to them by orthology.
Only part of this genome's gene assignments is listed here.

[Reaction sequence 1 (genes listed for only part of it)]
1. Acetyl-CoA <=> Acetoacetyl-CoA. 2 Acetyl-CoA <=> CoA + Acetoacetyl-CoA (R00238, EC 2.3.1.9). Catalysed by acetyl-CoA C-acetyltransferase: RSPPHO_00160, RSPPHO_00502, RSPPHO_02420.
2. Acetoacetyl-CoA + Acetyl-CoA => (S)-3-Hydroxy-3-methylglutaryl-CoA. Reaction R01978.
3. (S)-3-Hydroxy-3-methylglutaryl-CoA => Acetoacetate + Acetyl-CoA. (S)-3-Hydroxy-3-methylglutaryl-CoA <=> Acetyl-CoA + Acetoacetate (R01360, EC 4.1.3.4). Catalysed by hydroxymethylglutaryl-CoA lyase: RSPPHO_00166.
4. Acetoacetate <=> (R)-3-Hydroxybutanoate. (R)-3-Hydroxybutanoate + NAD+ <=> Acetoacetate + NADH + H+ (R01361, EC 1.1.1.30). Catalysed by 3-hydroxybutyrate dehydrogenase: RSPPHO_00992.
5. From the product of step 3: Acetoacetate => Acetone. Reaction R01366.

[Further reactions]
4-Aminobutanoate <=> Succinate semialdehyde. 4-Aminobutanoate + Pyruvate <=> Succinate semialdehyde + L-Alanine (R10178, EC 2.6.1.96). Catalysed by 4-aminobutyrate---pyruvate transaminase: RSPPHO_01272.
Acetoacetate => Acetoacetyl-CoA. ATP + Acetoacetate + CoA <=> AMP + Diphosphate + Acetoacetyl-CoA (R01357, EC 6.2.1.16). Catalysed by acetoacetyl-CoA synthetase: RSPPHO_01067.
Succinate <=> Fumarate. Quinone + Succinate <=> Hydroquinone + Fumarate (R02164, EC 1.3.5.1). Catalysed by succinate dehydrogenase flavoprotein subunit: RSPPHO_02511; succinate dehydrogenase iron-sulfur subunit: RSPPHO_02510; succinate dehydrogenase cytochrome b subunit: RSPPHO_02513; succinate dehydrogenase membrane anchor subunit: RSPPHO_02512.
Pyruvate => (S)-2-Acetolactate. (S)-2-Acetolactate + CO2 <=> 2 Pyruvate (R00226, EC 2.2.1.6). Catalysed by acetolactate synthase I/II/III large subunit: RSPPHO_00840, RSPPHO_01278; acetolactate synthase I/III small subunit: RSPPHO_01279.
Pyruvate => Acetyl-CoA. 2 Reduced ferredoxin + Acetyl-CoA + CO2 + 2 H+ <=> 2 Oxidized ferredoxin + Pyruvate + CoA (R01196, EC 1.2.7.1, 1.2.7.11). Catalysed by 2-oxoglutarate/2-oxoacid ferredoxin oxidoreductase subunit alpha: RSPPHO_02557; 2-oxoglutarate/2-oxoacid ferredoxin oxidoreductase subunit beta: RSPPHO_02556; pyruvate-ferredoxin/flavodoxin oxidoreductase: nifJ (RSPPHO_02736).
Crotonoyl-CoA <=> (S)-3-Hydroxybutanoyl-CoA. (S)-3-Hydroxybutanoyl-CoA <=> Crotonoyl-CoA + H2O (R03026, EC 4.2.1.17). Catalysed by enoyl-CoA hydratase: RSPPHO_01357.
(S)-3-Hydroxybutanoyl-CoA <=> Acetoacetyl-CoA. (S)-3-Hydroxybutanoyl-CoA + NAD+ <=> Acetoacetyl-CoA + NADH + H+ (R01975, EC 1.1.1.35). Catalysed by 3-hydroxyacyl-CoA dehydrogenase: RSPPHO_02811.
(S)-3-Hydroxybutanoyl-CoA <=> Acetoacetyl-CoA. (S)-3-Hydroxybutanoyl-CoA + NADP+ <=> Acetoacetyl-CoA + NADPH + H+ (R01976, EC 1.1.1.157). Catalysed by 3-hydroxybutyryl-CoA dehydrogenase: RSPPHO_00646.
(R)-3-Hydroxybutanoyl-CoA <=> Acetoacetyl-CoA. (R)-3-Hydroxybutanoyl-CoA + NADP+ <=> Acetoacetyl-CoA + NADPH + H+ (R01977, EC 1.1.1.36). Catalysed by acetoacetyl-CoA reductase: RSPPHO_02421.
(R)-3-Hydroxybutanoyl-CoA <=> Crotonoyl-CoA. (R)-3-Hydroxybutanoyl-CoA <=> Crotonoyl-CoA + H2O (R03027, EC 4.2.1.55). Catalysed by 3-hydroxybutyryl-CoA dehydratase: RSPPHO_02542.
(R)-3-Hydroxybutanoyl-CoA <=> Poly-beta-hydroxybutyrate. n (R)-3-Hydroxybutanoyl-CoA <=> Poly-beta-hydroxybutyrate + n CoA (R04254, EC 2.3.1.304). Catalysed by poly[(R)-3-hydroxyalkanoate] polymerase subunit PhaC: phbC (RSPPHO_00068), RSPPHO_02153, RSPPHO_02419.
Poly-beta-hydroxybutyrate <=> (R)-3-((R)-3-Hydroxybutanoyloxy)butanoate. Poly-beta-hydroxybutyrate + H2O <=> Poly[(R)-3-hydroxybutanoate]x + (R)-3-((R)-3-Hydroxybutanoyloxy)butanoate (R05118, EC 3.1.1.75). Catalysed by poly(3-hydroxybutyrate) depolymerase: phaZ2 (RSPPHO_03041).
Glutaconyl-1-CoA => Crotonoyl-CoA. Glutaconyl-1-CoA <=> Crotonoyl-CoA + CO2 (R03028, EC 1.3.8.6, 7.2.4.5). Catalysed by carboxybiotin decarboxylase: RSPPHO_02675; glutaconyl-CoA/methylmalonyl-CoA decarboxylase subunit gamma: RSPPHO_02676; glutaconyl-CoA/methylmalonyl-CoA decarboxylase subunit delta: RSPPHO_02677.
Succinyl-CoA <=> Succinate. Succinyl-CoA + Acetate <=> Acetyl-CoA + Succinate (R10343, EC 2.8.3.18). Catalysed by succinyl-CoA:acetate CoA-transferase: RSPPHO_01082.

Name of this pathway: Butanoate metabolism - Pararhodospirillum photometricum
KEGG pathway rpm00650
Class: Metabolism > Carbohydrate metabolism
